A KEGG organism pathway
Organism: Neopusillimonas aestuarii (Prokaryotes > Bacteria > Betaproteobacteria > Neopusillimonas)
Derived from the reference map by orthology, which does not show that the pathway is active here.
Only part of this genome's gene assignments is listed here.

[Reactions]
  3-Hydroxy-3-(4-methylpent-3-en-1-yl)glutaryl-CoA => 7-Methyl-3-oxo-6-octenoyl-CoA. 3-Hydroxy-3-(4-methylpent-3-en-1-yl)glutaryl-CoA <=> 7-Methyl-3-oxo-6-octenoyl-CoA + Acetate (R08090, EC 4.1.3.4). Catalysed by hydroxymethylglutaryl-CoA lyase: G9Q38_02225, G9Q38_03275.
  (2E)-5-Methylhexa-2,4-dienoyl-CoA => 3-Hydroxy-5-methylhex-4-enoyl-CoA. (2E)-5-Methylhexa-2,4-dienoyl-CoA + H2O <=> 3-Hydroxy-5-methylhex-4-enoyl-CoA (R08093, EC 4.2.1.17). Catalysed by enoyl-CoA hydratase: G9Q38_00125, G9Q38_09975.
  cis-2-Methyl-5-isopropylhexa-2,5-dienoyl-CoA => 3-Hydroxy-2,6-dimethyl-5-methylene-heptanoyl-CoA. cis-2-Methyl-5-isopropylhexa-2,5-dienoyl-CoA + H2O <=> 3-Hydroxy-2,6-dimethyl-5-methylene-heptanoyl-CoA (R06411, EC 4.2.1.17). Catalysed by enoyl-CoA hydratase: G9Q38_00125, G9Q38_09975.
  trans-2-Methyl-5-isopropylhexa-2,5-dienoyl-CoA => 3-Hydroxy-2,6-dimethyl-5-methylene-heptanoyl-CoA. trans-2-Methyl-5-isopropylhexa-2,5-dienoyl-CoA + H2O <=> 3-Hydroxy-2,6-dimethyl-5-methylene-heptanoyl-CoA (R06412, EC 4.2.1.17). Catalysed by enoyl-CoA hydratase: G9Q38_00125, G9Q38_09975.

The pathway described above: Pinene, camphor and geraniol degradation - Neopusillimonas aestuarii
KEGG pathway pud00907
Class: Metabolism > Metabolism of terpenoids and polyketides
